Organism: Oryza alta
Source: MapMan bin assignment (PLAZA 5.0)

Genes assigned to this bin (2):
- GWHGAZTO031431
- GWHGAZTO081107

MapMan bin: Chromatin organisation > DNA methylation > RNA-directed DNA methylation (RdDM) pathway > non-canonical RdDM pathway > siRNA-binding factor (AGO2)
Identifier: 12.5.1.15.2
Parent bin: Chromatin organisation > DNA methylation > RNA-directed DNA methylation (RdDM) pathway > non-canonical RdDM pathway
